A KEGG organism pathway
Organism: Muribaculum gordoncarteri (Prokaryotes > Bacteria > Bacteroidota > Muribaculum)
Derived from the reference map by orthology, which does not show that the pathway is active here.

## Genes
  E7746_13695: serine acetyltransferase [K00640; EC 2.3.1.30]

Name of this pathway: Exopolysaccharide biosynthesis - Muribaculum gordoncarteri
KEGG pathway mgod00543
Class: Metabolism > Glycan biosynthesis and metabolism
